DCPS: predicted functional interactions
Reactome functional interaction network. Organism: Homo sapiens.

- DCPS has a predicted functional interaction (classifier score) with DDX39A (0.92), LSM1 (0.92), LSM2 (0.95), LSM6 (0.91), SNRNP200 (0.89), SNRPD3 (0.90).